Organism: Arthrobacter wenxiniae. Proteins placed by automatic annotation (unreviewed entries).

Sub-pathway: iminoaspartate from L-aspartate (oxidase route)
Step 1 of 1: L-aspartate oxidase (EC 1.4.3.16). Genes: nadB (G6034_03535, A0A7Y7IEH3)
  L-aspartate + O2 = iminosuccinate + H2O2 [RHEA:25876]

Sub-pathway: nicotinate D-ribonucleotide from nicotinate
Step 1 of 1: nicotinate phosphoribosyltransferase (EC 6.3.4.21). Genes: G6034_03685 (A0A7Y7IEJ3)
  5-phospho-alpha-D-ribose 1-diphosphate + nicotinate + ATP + H2O = nicotinate beta-D-ribonucleotide + ADP + phosphate + diphosphate [RHEA:36163]

Sub-pathway: quinolinate from L-kynurenine
Step 2 of 3: kynureninase (EC 3.7.1.3). Genes: kynU (G6034_11165, A0A7Y7IH97)
  3-hydroxy-L-kynurenine + H2O = 3-hydroxyanthranilate + L-alanine + H(+) [RHEA:25143]
  L-kynurenine + H2O = anthranilate + L-alanine + H(+) [RHEA:16813]

Sub-pathway: quinolinate from iminoaspartate
Step 1 of 1: quinolinate synthase (EC 2.5.1.72). Genes: nadA (G6034_03540, A0A7Y7IEI3)
  iminosuccinate + dihydroxyacetone phosphate = quinolinate + phosphate + 2 H2O + H(+) [RHEA:25888]

Sub-pathway: nicotinate D-ribonucleotide from quinolinate
Step 1 of 1: nicotinate-nucleotide diphosphorylase (carboxylating) (EC 2.4.2.19). Genes: G6034_03530 (A0A7Y7IEG6)
  nicotinate beta-D-ribonucleotide + CO2 + diphosphate = quinolinate + 5-phospho-alpha-D-ribose 1-diphosphate + 2 H(+) [RHEA:12733]

Sub-pathway: deamido-NAD(+) from nicotinate D-ribonucleotide
Step 1 of 1: nicotinate-nucleotide adenylyltransferase (EC 2.7.7.18). Genes: nadD (G6034_06270, A0A7Y7IFF9)
  nicotinate beta-D-ribonucleotide + ATP + H(+) = deamido-NAD(+) + diphosphate [RHEA:22860]

Sub-pathway: NAD(+) from deamido-NAD(+) (ammonia route)
Step 1 of 1: NAD(+) synthase (EC 6.3.1.5). Genes: nadE (G6034_17320, A0A7Y7IKM5)
  deamido-NAD(+) + NH4(+) + ATP = AMP + diphosphate + NAD(+) + H(+) [RHEA:21188]

Pathway: NAD(+) biosynthesis (cofactor biosynthesis) in Arthrobacter wenxiniae.
